L-tryptophan degradation via kynurenine pathway in Marininema halotolerans

Class: Amino-acid degradation. Proteins placed by automatic annotation (unreviewed entries).

Sub-pathway: L-kynurenine from L-tryptophan
Step 1 of 2: tryptophan 2,3-dioxygenase (EC 1.13.11.11). Genes: kynA (SAMN05444972_103284, A0A1I6QP32)
  L-tryptophan + O2 = N-formyl-L-kynurenine [RHEA:24536]
Step 2 of 2: arylformamidase (EC 3.5.1.9). Genes: kynB (SAMN05444972_103286, A0A1I6QPI4)
  N-formyl-L-kynurenine + H2O = L-kynurenine + formate + H(+) [RHEA:13009]
